Organism: Canis lupus familiaris
Source: Rat Genome Database Pathway Ontology annotations
Evidence codes: ISO sequence orthology

Genes annotated directly (23):
- APLF (aprataxin and PNKP like factor): ISO PMID:26091342
- CHFR (checkpoint with forkhead and ring finger domains): ISO PMID:26091342
- MACROD1 (mono-ADP ribosylhydrolase 1): ISO PMID:26091342
- MACROD2 (mono-ADP ribosylhydrolase 2): ISO PMID:26091342
- OARD1 (O-acyl-ADP-ribose deacylase 1): ISO PMID:26091342
- PARG (poly(ADP-ribose) glycohydrolase): ISO PMID:26091342
- PARP1 (poly(ADP-ribose) polymerase 1): ISO PMID:26091342
- PARP11 (poly(ADP-ribose) polymerase family member 11): ISO PMID:26091342
- PARP12 (poly(ADP-ribose) polymerase family member 12): ISO PMID:26091342
- PARP14 (poly(ADP-ribose) polymerase family member 14): ISO PMID:26091342
- PARP15 (poly(ADP-ribose) polymerase family member 15): ISO PMID:26091342
- PARP16 (poly(ADP-ribose) polymerase family member 16): ISO PMID:26091342
- PARP2 (poly(ADP-ribose) polymerase 2): ISO PMID:26091342
- PARP3 (poly(ADP-ribose) polymerase family member 3): ISO PMID:26091342
- PARP4 (poly(ADP-ribose) polymerase family member 4): ISO PMID:26091342
- PARP6 (poly(ADP-ribose) polymerase family member 6): ISO PMID:26091342
- PARP8 (poly(ADP-ribose) polymerase family member 8): ISO PMID:26091342
- PARP9 (poly(ADP-ribose) polymerase family member 9): ISO PMID:26091342
- RNF146 (ring finger protein 146): ISO PMID:26091342
- TIPARP (TCDD inducible poly(ADP-ribose) polymerase): ISO PMID:26091342
- TNKS (tankyrase): ISO PMID:26091342
- TNKS2 (tankyrase 2): ISO PMID:26091342
- ZC3HAV1 (zinc finger CCCH-type containing, antiviral 1): ISO PMID:26091342

Pathway: ADP-ribosylation pathway, mono and poly-ribosylation
Mono- and poly-ADP-ribosylation of proteins is carried out by members of the PARP family. Proteins with particular domains or modules are involved in the recognition of modified proteins while others reverse the modification. Protein ADP-ribosylation plays important roles in DNA damage repair, cell-cycle, transcription and cell death pathways.
Identifier: PW:0002582
Parent terms: is a nicotinamide adenine nucleotide utilization pathway
